Protein glycosylation in Furnarius figulus

Class: Protein modification. Proteins placed by automatic annotation (unreviewed entries).

Member: alpha-1,3-mannosyl-glycoprotein 2-beta-N-acetylglucosaminyltransferase (EC 2.4.1.101). Genes: Mgat1 (FURFIG_R14797, A0A7K5BJH2)
  N(4)-(alpha-D-Man-(1->3)-[alpha-D-Man-(1->3)-[alpha-D-Man-(1->6)]-alpha-D-Man-(1->6)]-beta-D-Man-(1->4)-beta-D-GlcNAc-(1->4)-beta-D-GlcNAc)-L-asparaginyl-[protein] (N-glucan mannose isomer 5A1,2) + UDP-N-acetyl-alpha-D-glucosamine = N(4)-{beta-D-GlcNAc-(1->2)-alpha-D-Man-(1->3)-[alpha-D-Man-(1->3)-[alpha-D-Man-(1->6)]-alpha-D-Man-(1->6)]-beta-D-Man-(1->4)-beta-D-GlcNAc-(1->4)-beta-D-GlcNAc}-L-asparaginyl-[protein] + UDP + H(+) [RHEA:11456]
Member: alpha-1,6-mannosyl-glycoprotein 2-beta-N-acetylglucosaminyltransferase (EC 2.4.1.143). Genes: Mgat2 (FURFIG_R14674, A0A7K5BIH6)
  an N(4)-{beta-D-GlcNAc-(1->2)-alpha-D-Man-(1->3)-[alpha-D-Man-(1->6)]-beta-D-Man-(1->4)-beta-D-GlcNAc-(1->4)-beta-D-GlcNAc}-L-asparaginyl-[protein] + UDP-N-acetyl-alpha-D-glucosamine = N(4)-{beta-D-GlcNAc-(1->2)-alpha-D-Man-(1->3)-[beta-D-GlcNAc-(1->2)-alpha-D-Man-(1->6)]-beta-D-Man-(1->4)-beta-D-GlcNAc-(1->4)-beta-D-GlcNAc}-L-asparaginyl-[protein] + UDP + H(+) [RHEA:12941]
Member: dolichyldiphosphatase (EC 3.6.1.43). Genes: Dolpp1 (FURFIG_R00386, A0A7K5AIV0)
  a di-trans,poly-cis-dolichyl diphosphate + H2O = a di-trans,poly-cis-dolichyl phosphate + phosphate + H(+) [RHEA:14385]
Member: xylosylprotein 4-beta-galactosyltransferase (EC 2.4.1.133). Genes: B4galt7 (FURFIG_R07561, A0A7K5AH94)
  3-O-(beta-D-xylosyl)-L-seryl-[protein] + UDP-alpha-D-galactose = 3-O-(beta-D-galactosyl-(1->4)-beta-D-xylosyl)-L-seryl-[protein] + UDP + H(+) [RHEA:15297]
Member: N-acetylgalactosaminide beta-1,3-galactosyltransferase (EC 2.4.1.122). Genes: C1galt1 (FURFIG_R08681, A0A7K5B5H5)
  an N-acetyl-alpha-D-galactosaminyl derivative + UDP-alpha-D-galactose = a beta-D-galactosyl-(1->3)-N-acetyl-alpha-D-galactosaminyl derivative + UDP + H(+) [RHEA:15621]
Member: glucuronosyl-N-acetylglucosaminyl-proteoglycan 4-alpha-N-acetylglucosaminyltransferase (EC 2.4.1.224). Genes: Ext1c (FURFIG_R10661, A0A7K5AQE7)
  3-O-{[(1->4)-beta-D-GlcA-(1->4)-alpha-D-GlcNAc](n)-(1->4)-beta-D-GlcA-(1->3)-beta-D-Gal-(1->3)-beta-D-Gal-(1->4)-beta-D-Xyl}-L-seryl-[protein] + UDP-N-acetyl-alpha-D-glucosamine = 3-O-{alpha-D-GlcNAc-[(1->4)-beta-D-GlcA-(1->4)-alpha-D-GlcNAc](n)-(1->4)-beta-D-GlcA-(1->3)-beta-D-Gal-(1->3)-beta-D-Gal-(1->4)-beta-D-Xyl}-L-seryl-[protein] + UDP + H(+) [RHEA:16213]
Member: alpha-1,6-mannosyl-glycoprotein 6-beta-N-acetylglucosaminyltransferase (EC 2.4.1.155). Genes: Mgat5b (FURFIG_R04577, A0A7K5AFG0), Mgat5 (FURFIG_R00842, A0A7K5AM88)
  N(4)-{beta-D-GlcNAc-(1->2)-[beta-D-GlcNAc-(1->4)]-alpha-D-Man-(1->3)-[beta-D-GlcNAc-(1->2)-alpha-D-Man-(1->6)]-beta-D-Man-(1->4)-beta-D-GlcNAc-(1->4)-beta-D-GlcNAc}-L-asparaginyl-[protein] + UDP-N-acetyl-alpha-D-glucosamine = N(4)-{beta-D-GlcNAc-(1->2)-[beta-D-GlcNAc-(1->4)]-alpha-D-Man-(1->3)-[beta-D-GlcNAc-(1->2)-[beta-D-GlcNAc-(1->6)]-alpha-D-Man-(1->6)]-beta-D-Man-(1->4)-beta-D-GlcNAc-(1->4)-beta-D-GlcNAc}-L-asparaginyl-[protein] + UDP + H(+) [RHEA:16921]
Member: dolichyl-phosphate-mannose--protein mannosyltransferase (EC 2.4.1.109). Genes: Pomt1 (FURFIG_R04929, A0A7K5ATE0)
  a di-trans,poly-cis-dolichyl beta-D-mannosyl phosphate + L-seryl-[protein] = 3-O-(alpha-D-mannosyl)-L-seryl-[protein] + a di-trans,poly-cis-dolichyl phosphate + H(+) [RHEA:17377]
  a di-trans,poly-cis-dolichyl beta-D-mannosyl phosphate + L-threonyl-[protein] = 3-O-(alpha-D-mannosyl)-L-threonyl-[protein] + a di-trans,poly-cis-dolichyl phosphate + H(+) [RHEA:53396]
Member: N-acetyllactosamine synthase (EC 2.4.1.90). Genes: B4galt2 (FURFIG_R01697, A0A7K5AJ62), B4galt1 (FURFIG_R13951, A0A7K5B681), B4galt4 (FURFIG_R12828, A0A7K5BA39)
  N-acetyl-D-glucosamine + UDP-alpha-D-galactose = beta-D-galactosyl-(1->4)-N-acetyl-D-glucosamine + UDP + H(+) [RHEA:17745]
Member: dolichyl-phosphate beta-D-mannosyltransferase (EC 2.4.1.83). Genes: Dpm1 (FURFIG_R13577, A0A7K5AKP3)
  a di-trans,poly-cis-dolichyl phosphate + GDP-alpha-D-mannose = a di-trans,poly-cis-dolichyl beta-D-mannosyl phosphate + GDP [RHEA:21184]
Member: dolichyl-diphosphooligosaccharide--protein glycotransferase (EC 2.4.99.18). Genes: Stt3a (FURFIG_R01006, A0A7K5AZM1), Stt3b (FURFIG_R02556, A0A7K5B651)
  a di-trans,poly-cis-dolichyl diphosphooligosaccharide + L-asparaginyl-[protein] = N(4)-(oligosaccharide-(1->4)-N-acetyl-beta-D-glucosaminyl-(1->4)-N-acetyl-beta-D-glucosaminyl)-L-asparaginyl-[protein] + a di-trans,poly-cis-dolichyl diphosphate + H(+) [RHEA:22980]
Member: galactosylgalactosylxylosylprotein 3-beta-glucuronosyltransferase (EC 2.4.1.135). Genes: B3gat1_0 (FURFIG_R06245, A0A7K5ANE0), B3gat2 (FURFIG_R11363, A0A7K5B3Y0), B3gat1_1 (FURFIG_R11266, A0A7K5BAJ5)
  3-O-(beta-D-galactosyl-(1->3)-beta-D-galactosyl-(1->4)-beta-D-xylosyl)-L-seryl-[protein] + UDP-alpha-D-glucuronate = 3-O-(beta-D-GlcA-(1->3)-beta-D-Gal-(1->3)-beta-D-Gal-(1->4)-beta-D-Xyl)-L-seryl-[protein] + UDP + H(+) [RHEA:24168]
Member: GDP-Man:Man2GlcNAc2-PP-dolichol alpha-1,6-mannosyltransferase (EC 2.4.1.257); GDP-Man:Man1GlcNAc2-PP-dolichol alpha-1,3-mannosyltransferase (EC 2.4.1.132). Genes: Alg2 (FURFIG_R10044, A0A7K5AWH2)
  an alpha-D-Man-(1->3)-beta-D-Man-(1->4)-beta-D-GlcNAc-(1->4)-alpha-D-GlcNAc-diphospho-di-trans,poly-cis-dolichol + GDP-alpha-D-mannose = an alpha-D-Man-(1->3)-[alpha-D-Man-(1->6)]-beta-D-Man-(1->4)-beta-D-GlcNAc-(1->4)-alpha-D-GlcNAc-diphospho-di-trans,poly-cis-dolichol + GDP + H(+) [RHEA:29519]
  a beta-D-Man-(1->4)-beta-D-GlcNAc-(1->4)-alpha-D-GlcNAc-diphospho-di-trans,poly-cis-dolichol + GDP-alpha-D-mannose = an alpha-D-Man-(1->3)-beta-D-Man-(1->4)-beta-D-GlcNAc-(1->4)-alpha-D-GlcNAc-diphospho-di-trans,poly-cis-dolichol + GDP + H(+) [RHEA:29515]
  a beta-D-Man-(1->4)-beta-D-GlcNAc-(1->4)-alpha-D-GlcNAc-diphospho-di-trans,poly-cis-dolichol + GDP-alpha-D-mannose = an alpha-D-Man-(1->6)-beta-D-Man-(1->4)-beta-D-GlcNAc-(1->4)-alpha-D-GlcNAc-diphospho-di-trans,poly-cis-dolichol + GDP + H(+) [RHEA:79023]
  an alpha-D-Man-(1->6)-beta-D-Man-(1->4)-beta-D-GlcNAc-(1->4)-alpha-D-GlcNAc-diphospho-di-trans,poly-cis-dolichol + GDP-alpha-D-mannose = an alpha-D-Man-(1->3)-[alpha-D-Man-(1->6)]-beta-D-Man-(1->4)-beta-D-GlcNAc-(1->4)-alpha-D-GlcNAc-diphospho-di-trans,poly-cis-dolichol + GDP + H(+) [RHEA:79027]
Member: GDP-Man:Man3GlcNAc2-PP-dolichol alpha-1,2-mannosyltransferase (EC 2.4.1.131). Genes: Alg11 (FURFIG_R05560, A0A7K5AZ82)
  an alpha-D-Man-(1->3)-[alpha-D-Man-(1->6)]-beta-D-Man-(1->4)-beta-D-GlcNAc-(1->4)-alpha-D-GlcNAc-diphospho-di-trans,poly-cis-dolichol + 2 GDP-alpha-D-mannose = an alpha-D-Man-(1->2)-alpha-D-Man-(1->2)-alpha-D-Man-(1->3)-[alpha-D-Man-(1->6)]-beta-D-Man-(1->4)-beta-D-GlcNAc-(1->4)-alpha-D-GlcNAc-diphospho-di-trans,poly-cis-dolichol + 2 GDP + 2 H(+) [RHEA:29523]
Member: dolichyl-P-Man:Man5GlcNAc2-PP-dolichol alpha-1,3-mannosyltransferase (EC 2.4.1.258). Genes: Alg3 (FURFIG_R03297, A0A7K5AT67)
  an alpha-D-Man-(1->2)-alpha-D-Man-(1->2)-alpha-D-Man-(1->3)-[alpha-D-Man-(1->6)]-beta-D-Man-(1->4)-beta-D-GlcNAc-(1->4)-alpha-D-GlcNAc-diphospho-di-trans,poly-cis-dolichol + a di-trans,poly-cis-dolichyl beta-D-mannosyl phosphate = an alpha-D-Man-(1->2)-alpha-D-Man-(1->2)-alpha-D-Man-(1->3)-[alpha-D-Man-(1->3)-alpha-D-Man-(1->6)]-beta-D-Man-(1->4)-beta-D-GlcNAc-(1->4)-alpha-D-GlcNAc-diphospho-di-trans,poly-cis-dolichol + a di-trans,poly-cis-dolichyl phosphate + H(+) [RHEA:29527]
Member: dolichyl-P-Man:Man7GlcNAc2-PP-dolichol alpha-1,6-mannosyltransferase (EC 2.4.1.260). Genes: Alg12 (FURFIG_R07431, A0A7K5BGQ3)
  an alpha-D-Man-(1->2)-alpha-D-Man-(1->2)-alpha-D-Man-(1->3)-[alpha-D-Man-(1->2)-alpha-D-Man-(1->3)-alpha-D-Man-(1->6)]-beta-D-Man-(1->4)-beta-D-GlcNAc-(1->4)-alpha-D-GlcNAc-diphospho-di-trans,poly-cis-dolichol + a di-trans,poly-cis-dolichyl beta-D-mannosyl phosphate = an alpha-D-Man-(1->2)-alpha-D-Man-(1->2)-alpha-D-Man-(1->3)-[alpha-D-Man-(1->2)-alpha-D-Man-(1->3)-[alpha-D-Man-(1->6)]-alpha-D-Man-(1->6)]-beta-D-Man-(1->4)-beta-D-GlcNAc-(1->4)-alpha-D-GlcNAc-diphospho-di-trans,poly-cis-dolichol + a di-trans,poly-cis-dolichyl phosphate + H(+) [RHEA:29535]
Member: dolichyl-P-Glc:Man9GlcNAc2-PP-dolichol alpha-1,3-glucosyltransferase (EC 2.4.1.267). Genes: Alg6 (FURFIG_R08276, A0A7K5AUD9)
  an alpha-D-Man-(1->2)-alpha-D-Man-(1->2)-alpha-D-Man-(1->3)-[alpha-D-Man-(1->2)-alpha-D-Man-(1->3)-[alpha-D-Man-(1->2)-alpha-D-Man-(1->6)]-alpha-D-Man-(1->6)]-beta-D-Man-(1->4)-beta-D-GlcNAc-(1->4)-alpha-D-GlcNAc-diphospho-di-trans,poly-cis-dolichol + a di-trans,poly-cis-dolichyl beta-D-glucosyl phosphate = an alpha-D-Glc-(1->3)-alpha-D-Man-(1->2)-alpha-D-Man-(1->2)-alpha-D-Man-(1->3)-[alpha-D-Man-(1->2)-alpha-D-Man-(1->3)-[alpha-D-Man-(1->2)-alpha-D-Man-(1->6)]-alpha-D-Man-(1->6)]-beta-D-Man-(1->4)-beta-D-GlcNAc-(1->4)-alpha-D-GlcNAc-diphospho-di-trans,poly-cis-dolichol + a di-trans,poly-cis-dolichyl phosphate + H(+) [RHEA:30635]
Member: glucosylceramide beta-1,4-galactosyltransferase (EC 2.4.1.274). Genes: B4galt5 (FURFIG_R13576, A0A7K5AJX5), B4galt6 (FURFIG_R12986, A0A7K5B606)
  a beta-D-glucosyl-(1<->1')-N-acylsphing-4-enine + UDP-alpha-D-galactose = a beta-D-Gal-(1->4)-beta-D-Glc-(1<->1)-Cer(d18:1(4E)) + UDP + H(+) [RHEA:31495]
Member: protein O-mannose beta-1,4-N-acetylglucosaminyltransferase (EC 2.4.1.312). Genes: Pomgnt2 (FURFIG_R05889, A0A7K5B2F8)
  3-O-(alpha-D-mannosyl)-L-threonyl-[protein] + UDP-N-acetyl-alpha-D-glucosamine = 3-O-(N-acetyl-beta-D-glucosaminyl-(1->4)-alpha-D-mannosyl)-L-threonyl-[protein] + UDP + H(+) [RHEA:37663]
Member. Genes: B4gat1 (FURFIG_R06064, A0A7K5BKM0)
  3-O-[beta-D-Xyl-(1->4)-Rib-ol-P-Rib-ol-P-3-beta-D-GalNAc-(1->3)-beta-D-GlcNAc-(1->4)-(O-6-P-alpha-D-Man)]-Thr-[protein] + UDP-alpha-D-glucuronate = 3-O-[beta-D-GlcA-(1->3)-beta-D-Xyl-(1->4)-Rib-ol-P-Rib-ol-P-3-beta-D-GalNAc-(1->3)-beta-D-GlcNAc-(1->4)-(O-6-P-alpha-D-Man)]-Thr-[protein] + UDP + H(+) [RHEA:46860]
Member: polypeptide N-acetylgalactosaminyltransferase (EC 2.4.1.41). Genes: Galnt10 (FURFIG_R03316, A0A7K5AMG2), Galnt11 (FURFIG_R01904, A0A7K5AN01), Galnt16 (FURFIG_R14175, A0A7K5B0U7), Galnt14 (FURFIG_R07073, A0A7K5B582), Galnt7 (FURFIG_R05839, A0A7K5B796), Galntl6 (FURFIG_R05837, A0A7K5B7X0), Galnt3 (FURFIG_R04382, A0A7K5BEY2)
  L-threonyl-[protein] + UDP-N-acetyl-alpha-D-galactosamine = a 3-O-[N-acetyl-alpha-D-galactosaminyl]-L-threonyl-[protein] + UDP + H(+) [RHEA:52424]
  L-seryl-[protein] + UDP-N-acetyl-alpha-D-galactosamine = a 3-O-[N-acetyl-alpha-D-galactosaminyl]-L-seryl-[protein] + UDP + H(+) [RHEA:23956]
Member. Genes: Pomgnt1 (FURFIG_R07603, A0A7K5AGS6)
  3-O-(alpha-D-mannosyl)-L-threonyl-[protein] + UDP-N-acetyl-alpha-D-glucosamine = 3-O-(N-acetyl-beta-D-glucosaminyl-(1->2)-alpha-D-mannosyl)-L-threonyl-[protein] + UDP + H(+) [RHEA:54128]
Member. Genes: Fut7 (FURFIG_R12575, A0A7K5B0K9)
  an N-acetyl-alpha-neuraminyl-(2->3)-beta-D-galactosyl-(1->4)-N-acetyl-beta-D-glucosaminyl derivative + GDP-beta-L-fucose = an alpha-Neu5Ac-(2->3)-beta-D-Gal-(1->4)-[alpha-L-Fuc-(1->3)]-beta-D-GlcNAc derivative + GDP + H(+) [RHEA:56076]
Member: 4-galactosyl-N-acetylglucosaminide 3-alpha-L-fucosyltransferase (EC 2.4.1.152); 3-galactosyl-N-acetylglucosaminide 4-alpha-L-fucosyltransferase (EC 2.4.1.65). Genes: Fut6 (FURFIG_R11234, A0A7K5BD96)
  an N-acetyl-alpha-neuraminyl-(2->3)-beta-D-galactosyl-(1->4)-N-acetyl-beta-D-glucosaminyl derivative + GDP-beta-L-fucose = an alpha-Neu5Ac-(2->3)-beta-D-Gal-(1->4)-[alpha-L-Fuc-(1->3)]-beta-D-GlcNAc derivative + GDP + H(+) [RHEA:56076]
  a beta-D-galactosyl-(1->4)-N-acetyl-beta-D-glucosaminyl derivative + GDP-beta-L-fucose = a beta-D-galactosyl-(1->4)-[alpha-L-fucosyl-(1->3)]-N-acetyl-beta-D-glucosaminyl derivative + GDP + H(+) [RHEA:14257]
  an alpha-Neu5Ac-(2->3)-beta-D-Gal-(1->4)-beta-D-GlcNAc-(1->3)-beta-D-Gal-(1->4)-[alpha-L-Fuc-(1->3)]-beta-D-GlcNAc derivative + GDP-beta-L-fucose = an alpha-Neu5Ac-(2->3)-beta-D-Gal-(1->4)-[alpha-L-Fuc-(1->3)]-beta-D-GlcNAc-(1->3)-beta-D-Gal-(1->4)-[alpha-L-Fuc-(1->3)]-beta-D-GlcNAc derivative + GDP + H(+) [RHEA:52864]
  beta-D-galactosyl-(1->4)-N-acetyl-D-glucosamine + GDP-beta-L-fucose = beta-D-galactosyl-(1->4)-[alpha-L-fucosyl-(1->3)]-N-acetyl-D-glucosamine + GDP + H(+) [RHEA:62824]
  a beta-D-galactosyl-(1->3)-N-acetyl-beta-D-glucosaminyl derivative + GDP-beta-L-fucose = a beta-D-galactosyl-(1->3)-[alpha-L-fucosyl-(1->4)]-N-acetyl-beta-D-glucosaminyl derivative + GDP + H(+) [RHEA:23628]
  an alpha-Neu5Ac-(2->3)-beta-D-Gal-(1->3)-D-GlcNAc derivative + GDP-beta-L-fucose = an alpha-Neu5Ac-(2->3)-beta-D-Gal-(1->3)-[alpha-L-Fuc-(1->4)]-beta-D-GlcNAc derivative + GDP + H(+) [RHEA:62904]
Member: 4-galactosyl-N-acetylglucosaminide 3-alpha-L-fucosyltransferase (EC 2.4.1.152). Genes: Fut9 (FURFIG_R14781, A0A7K5BAW0)
  an N-acetyl-alpha-neuraminyl-(2->3)-beta-D-galactosyl-(1->4)-N-acetyl-beta-D-glucosaminyl derivative + GDP-beta-L-fucose = an alpha-Neu5Ac-(2->3)-beta-D-Gal-(1->4)-[alpha-L-Fuc-(1->3)]-beta-D-GlcNAc derivative + GDP + H(+) [RHEA:56076]
  a beta-D-galactosyl-(1->4)-N-acetyl-beta-D-glucosaminyl derivative + GDP-beta-L-fucose = a beta-D-galactosyl-(1->4)-[alpha-L-fucosyl-(1->3)]-N-acetyl-beta-D-glucosaminyl derivative + GDP + H(+) [RHEA:14257]
  an alpha-Neu5Ac-(2->3)-beta-D-Gal-(1->4)-beta-D-GlcNAc-(1->3)-beta-D-Gal-(1->4)-beta-D-GlcNAc derivative + GDP-beta-L-fucose = an alpha-Neu5Ac-(2->3)-beta-D-Gal-(1->4)-beta-D-GlcNAc-(1->3)-beta-D-Gal-(1->4)-[alpha-L-Fuc-(1->3)]-beta-D-GlcNAc derivative + GDP + H(+) [RHEA:68044]
  a neolactoside nLc4Cer + GDP-beta-L-fucose = a neolactoside III(3)-alpha-Fuc-nLc4Cer + GDP + H(+) [RHEA:48376]
  alpha-D-galactosyl-(1->3)-beta-D-galactosyl-(1->4)-N-acetyl-beta-D-glucosaminyl-(1->3)-beta-D-galactosyl-(1->4)-beta-D-glucosyl-(1<->1')-ceramide + GDP-beta-L-fucose = a neolactoside IV(3)-alpha-Gal,III(3)-alpha-Fuc-nLc4Cer + GDP + H(+) [RHEA:48380]
  beta-D-Gal-(1->4)-beta-D-GlcNAc-(1->3)-beta-D-Gal-(1->4)-D-Glc + GDP-beta-L-fucose = beta-D-Gal-(1->4)-[alpha-L-Fuc-(1->3)]-beta-D-GlcNAc-(1->3)-beta-D-Gal-(1->4)-D-Glc + GDP + H(+) [RHEA:77187]
  an alpha-L-Fuc-(1->2)-beta-D-Gal-(1->4)-beta-D-GlcNAc derivative + GDP-beta-L-fucose = an alpha-L-Fuc-(1->2)-beta-D-Gal-(1->4)-[alpha-L-Fuc-(1->3)]-beta-D-GlcNAc derivative + GDP + H(+) [RHEA:77191]
  alpha-N-glycoloylneuraminosyl-(2->3)-beta-D-galactosyl-(1->4)-N-acetyl-beta-D-glucosaminyl-(1->3)-beta-D-galactosyl-(1->4)-N-acetyl-beta-D-glucosaminyl-(1->3)-beta-D-galactosyl-(1->4)-beta-D-glucosyl-(1<->1')-ceramide + GDP-beta-L-fucose = alpha-N-glycoloylneuraminosyl-(2->3)-beta-D-galactosyl-(1->4)-N-acetyl-beta-D-glucosaminyl-(1->3)-beta-D-galactosyl-(1->4)-[alpha-L-fucosyl-(1->3)]-N-acetyl-beta-D-glucosaminyl-(1->3)-beta-D-galactosyl-(1->4)-beta-D-glucosyl-(1<->1')-ceramide + GDP + H(+) [RHEA:48388]
Member. Genes: Uggt1 (FURFIG_R06149, A0A7K5AJ21)
  N(4)-(alpha-D-Man-(1->2)-alpha-D-Man-(1->2)-alpha-D-Man-(1->3)-[alpha-D-Man-(1->2)-alpha-D-Man-(1->3)-[alpha-D-Man-(1->2)-alpha-D-Man-(1->6)]-alpha-D-Man-(1->6)]-beta-D-Man-(1->4)-beta-D-GlcNAc-(1->4)-beta-D-GlcNAc)-L-asparaginyl-[protein] (N-glucan mannose isomer 9A1,2,3B1,2,3) + UDP-alpha-D-glucose = N(4)-(alpha-D-Glc-(1->3)-alpha-D-Man-(1->2)-alpha-D-Man-(1->2)-alpha-D-Man-(1->3)-[alpha-D-Man-(1->2)-alpha-D-Man-(1->3)-[alpha-D-Man-(1->2)-alpha-D-Man-(1->6)]-alpha-D-Man-(1->6)]-beta-D-Man-(1->4)-beta-D-GlcNAc-(1->4)-beta-D-GlcNAc)-L-asparaginyl-[protein] + UDP + H(+) [RHEA:61304]
Member: peptide-O-fucosyltransferase (EC 2.4.1.221). Genes: Pofut1 (FURFIG_R01577, A0A7K5AGE0)
  L-seryl-[protein] + GDP-beta-L-fucose = 3-O-(alpha-L-fucosyl)-L-seryl-[protein] + GDP + H(+) [RHEA:63644]
  L-threonyl-[protein] + GDP-beta-L-fucose = 3-O-(alpha-L-fucosyl)-L-threonyl-[protein] + GDP + H(+) [RHEA:70491]
Member: peptide-O-fucosyltransferase (EC 2.4.1.221). Genes: Fut10 (FURFIG_R12460, A0A7K5AS33), Fut11 (FURFIG_R08368, A0A7K5B1M2)
  L-threonyl-[protein] + GDP-beta-L-fucose = 3-O-(alpha-L-fucosyl)-L-threonyl-[protein] + GDP + H(+) [RHEA:70491]
  L-seryl-[protein] + GDP-beta-L-fucose = 3-O-(alpha-L-fucosyl)-L-seryl-[protein] + GDP + H(+) [RHEA:63644]
Member: polyprenal reductase (EC 1.3.1.94); 3-oxo-5alpha-steroid 4-dehydrogenase (NADP(+)) (EC 1.3.1.22). Genes: Srd5a3 (FURFIG_R09871, A0A7K5AZI7)
  a di-trans,poly-cis-dolichal + NADP(+) = a di-trans,poly-cis-polyprenal + NADPH + H(+) [RHEA:80727]
  a 3-oxo-5alpha-steroid + NADP(+) = a 3-oxo-Delta(4)-steroid + NADPH + H(+) [RHEA:54384]
  androst-4-ene-3,17-dione + NADPH + H(+) = 5alpha-androstan-3,17-dione + NADP(+) [RHEA:50816]
  17beta-hydroxy-5alpha-androstan-3-one + NADP(+) = testosterone + NADPH + H(+) [RHEA:50820]
Other members. Genes: Rpn1 (FURFIG_R00154, A0A7K5AHC6), Dpm2 (FURFIG_R00406, A0A7K5AIF5), Tmtc1 (FURFIG_R00016, A0A7K5AL00), Galnt9 (FURFIG_R05711, A0A7K5ASC0), Magt1 (FURFIG_R08268, A0A7K5AU62), Ext1 (FURFIG_R05759, A0A7K5AX55), Dpm3 (FURFIG_R14867, A0A7K5AY12), Alg8 (FURFIG_R08514, A0A7K5B039), Ogt (FURFIG_R13433, A0A7K5B1M4), Galnt13 (FURFIG_R09720, A0A7K5B1Q4), Ostc (FURFIG_R12728, A0A7K5B402), Galnt1 (FURFIG_R08734, A0A7K5B484), Tmtc2 (FURFIG_R05975, A0A7K5B4I2), Tmtc4 (FURFIG_R02884, A0A7K5B603), Alg9 (FURFIG_R13985, A0A7K5B9H4), B4galt3_0 (FURFIG_R11265, A0A7K5BA29), Tmtc3 (FURFIG_R13068, A0A7K5BD17), Rpn2 (FURFIG_R09688, A0A7K5BDH7), Ddost_0 (FURFIG_R14030, A0A7K5BDZ5), Ddost_1 (FURFIG_R15309, A0A7K5BFG3), Dad1 (FURFIG_R14434, A0A7K5BFG8)
